A KEGG organism pathway
Organism: Acinetobacter bouvetii (Prokaryotes > Bacteria > other Gammaproteobacteria > Acinetobacter)
Genes are placed on KEGG's reference pathway by orthology. The organism may not use every step.

Reaction sequence 1
Step 1: Acetyl-[acyl-carrier protein] + Malonyl-[acyl-carrier protein] => Acetoacetyl-[acp]. Acetyl-[acyl-carrier protein] + Malonyl-[acyl-carrier protein] <=> Acetoacetyl-[acp] + CO2 + Acyl-carrier protein (R04355, EC 2.3.1.179, 2.3.1.41). Catalysed by 3-oxoacyl-[acyl-carrier-protein] synthase I: oxsM (ACBO_05440), fabB (ACBO_07150); 3-oxoacyl-[acyl-carrier-protein] synthase II: fabF (ACBO_05470).
Step 2: Acetoacetyl-[acp] <=> (3R)-3-Hydroxybutanoyl-[acyl-carrier protein]. (3R)-3-Hydroxybutanoyl-[acyl-carrier protein] + NADP+ <=> Acetoacetyl-[acp] + NADPH + H+ (R04533, EC 1.1.1.100). Catalysed by 3-oxoacyl-[acyl-carrier protein] reductase: fabG_1 (ACBO_05460), fabG_2 (ACBO_07050), ACBO_18960, ACBO_27230.
Step 3: (3R)-3-Hydroxybutanoyl-[acyl-carrier protein] <=> But-2-enoyl-[acyl-carrier protein]. (3R)-3-Hydroxybutanoyl-[acyl-carrier protein] <=> But-2-enoyl-[acyl-carrier protein] + H2O (R04428, EC 4.2.1.59). Catalysed by 3-hydroxyacyl-[acyl-carrier-protein] dehydratase: fabZ (ACBO_13820).
Step 4: But-2-enoyl-[acyl-carrier protein] <=> Butyryl-[acp]. Butyryl-[acp] + NAD+ <=> But-2-enoyl-[acyl-carrier protein] + NADH + H+ (R04429, EC 1.3.1.9). Catalysed by enoyl-[acyl-carrier protein] reductase I: fabI (ACBO_26480). Alternatively: Butyryl-[acp] + NADP+ <=> But-2-enoyl-[acyl-carrier protein] + NADPH + H+ (R04430, EC 1.3.1.10). Catalysed by enoyl-[acyl-carrier protein] reductase I: fabI.
Step 5: Butyryl-[acp] + Malonyl-[acyl-carrier protein] => 3-Oxohexanoyl-[acp]. Butyryl-[acp] + Malonyl-[acyl-carrier protein] <=> 3-Oxohexanoyl-[acp] + CO2 + Acyl-carrier protein (R04952, EC 2.3.1.179, 2.3.1.41). Catalysed by 3-oxoacyl-[acyl-carrier-protein] synthase I: oxsM, fabB; 3-oxoacyl-[acyl-carrier-protein] synthase II: fabF.
Step 6: 3-Oxohexanoyl-[acp] <=> (3R)-3-Hydroxyhexanoyl-[acyl-carrier protein]. (3R)-3-Hydroxyhexanoyl-[acyl-carrier protein] + NADP+ <=> 3-Oxohexanoyl-[acp] + NADPH + H+ (R04953, EC 1.1.1.100). Catalysed by 3-oxoacyl-[acyl-carrier protein] reductase: fabG_1, fabG_2, ACBO_18960, ACBO_27230.
Step 7: (3R)-3-Hydroxyhexanoyl-[acyl-carrier protein] <=> trans-Hex-2-enoyl-[acp]. (3R)-3-Hydroxyhexanoyl-[acyl-carrier protein] <=> trans-Hex-2-enoyl-[acp] + H2O (R04954, EC 4.2.1.59). Catalysed by 3-hydroxyacyl-[acyl-carrier-protein] dehydratase: fabZ.
Step 8: trans-Hex-2-enoyl-[acp] <=> Hexanoyl-[acp]. Hexanoyl-[acp] + NAD+ <=> trans-Hex-2-enoyl-[acp] + NADH + H+ (R04955, EC 1.3.1.9). Catalysed by enoyl-[acyl-carrier protein] reductase I: fabI. Alternatively: Hexanoyl-[acp] + NADP+ <=> trans-Hex-2-enoyl-[acp] + NADPH + H+ (R04956, EC 1.3.1.10). Catalysed by enoyl-[acyl-carrier protein] reductase I: fabI.
Step 9: Hexanoyl-[acp] + Malonyl-[acyl-carrier protein] => 3-Oxooctanoyl-[acp]. Hexanoyl-[acp] + Malonyl-[acyl-carrier protein] <=> 3-Oxooctanoyl-[acp] + CO2 + Acyl-carrier protein (R04957, EC 2.3.1.179, 2.3.1.41). Catalysed by 3-oxoacyl-[acyl-carrier-protein] synthase I: oxsM, fabB; 3-oxoacyl-[acyl-carrier-protein] synthase II: fabF.
Step 10: 3-Oxooctanoyl-[acp] <=> (3R)-3-Hydroxyoctanoyl-[acyl-carrier protein]. (3R)-3-Hydroxyoctanoyl-[acyl-carrier protein] + NADP+ <=> 3-Oxooctanoyl-[acp] + NADPH + H+ (R04536, EC 1.1.1.100). Catalysed by 3-oxoacyl-[acyl-carrier protein] reductase: fabG_1, fabG_2, ACBO_18960, ACBO_27230.
Step 11: (3R)-3-Hydroxyoctanoyl-[acyl-carrier protein] <=> trans-Oct-2-enoyl-[acp]. (3R)-3-Hydroxyoctanoyl-[acyl-carrier protein] <=> trans-Oct-2-enoyl-[acp] + H2O (R04537, EC 4.2.1.59). Catalysed by 3-hydroxyacyl-[acyl-carrier-protein] dehydratase: fabZ.
Step 12: trans-Oct-2-enoyl-[acp] <=> Octanoyl-[acp]. Octanoyl-[acp] + NAD+ <=> trans-Oct-2-enoyl-[acp] + NADH + H+ (R04958, EC 1.3.1.9). Catalysed by enoyl-[acyl-carrier protein] reductase I: fabI. Alternatively: Octanoyl-[acp] + NADP+ <=> trans-Oct-2-enoyl-[acp] + NADPH + H+ (R04959, EC 1.3.1.10). Catalysed by enoyl-[acyl-carrier protein] reductase I: fabI.
Step 13: Octanoyl-[acp] + Malonyl-[acyl-carrier protein] => 3-Oxodecanoyl-[acp]. Octanoyl-[acp] + Malonyl-[acyl-carrier protein] <=> 3-Oxodecanoyl-[acp] + CO2 + Acyl-carrier protein (R04960, EC 2.3.1.179, 2.3.1.41). Catalysed by 3-oxoacyl-[acyl-carrier-protein] synthase I: oxsM, fabB; 3-oxoacyl-[acyl-carrier-protein] synthase II: fabF.
Step 14: 3-Oxodecanoyl-[acp] <=> (3R)-3-Hydroxydecanoyl-[acyl-carrier protein]. (3R)-3-Hydroxydecanoyl-[acyl-carrier protein] + NADP+ <=> 3-Oxodecanoyl-[acp] + NADPH (R04534, EC 1.1.1.100). Catalysed by 3-oxoacyl-[acyl-carrier protein] reductase: fabG_1, fabG_2, ACBO_18960, ACBO_27230.
Step 15: (3R)-3-Hydroxydecanoyl-[acyl-carrier protein] <=> trans-Dec-2-enoyl-[acp]. (3R)-3-Hydroxydecanoyl-[acyl-carrier protein] <=> trans-Dec-2-enoyl-[acp] + H2O (R04535, EC 4.2.1.59). Catalysed by 3-hydroxyacyl-[acyl-carrier-protein] dehydratase: fabZ.
Step 16: trans-Dec-2-enoyl-[acp] <=> Decanoyl-[acp]. Decanoyl-[acp] + NAD+ <=> trans-Dec-2-enoyl-[acp] + NADH + H+ (R04961, EC 1.3.1.9). Catalysed by enoyl-[acyl-carrier protein] reductase I: fabI. Alternatively: Decanoyl-[acp] + NADP+ <=> trans-Dec-2-enoyl-[acp] + NADPH + H+ (R04962, EC 1.3.1.10). Catalysed by enoyl-[acyl-carrier protein] reductase I: fabI.
Step 17: Decanoyl-[acp] + Malonyl-[acyl-carrier protein] => 3-Oxododecanoyl-[acp]. Decanoyl-[acp] + Malonyl-[acyl-carrier protein] <=> 3-Oxododecanoyl-[acp] + CO2 + Acyl-carrier protein (R04963, EC 2.3.1.179, 2.3.1.41). Catalysed by 3-oxoacyl-[acyl-carrier-protein] synthase I: oxsM, fabB; 3-oxoacyl-[acyl-carrier-protein] synthase II: fabF.
Step 18: 3-Oxododecanoyl-[acp] <=> (3R)-3-Hydroxydodecanoyl-[acyl-carrier protein]. (3R)-3-Hydroxydodecanoyl-[acyl-carrier protein] + NADP+ <=> 3-Oxododecanoyl-[acp] + NADPH + H+ (R04964, EC 1.1.1.100). Catalysed by 3-oxoacyl-[acyl-carrier protein] reductase: fabG_1, fabG_2, ACBO_18960, ACBO_27230.
Step 19: (3R)-3-Hydroxydodecanoyl-[acyl-carrier protein] <=> trans-Dodec-2-enoyl-[acp]. (3R)-3-Hydroxydodecanoyl-[acyl-carrier protein] <=> trans-Dodec-2-enoyl-[acp] + H2O (R04965, EC 4.2.1.59). Catalysed by 3-hydroxyacyl-[acyl-carrier-protein] dehydratase: fabZ.
Step 20: trans-Dodec-2-enoyl-[acp] <=> Dodecanoyl-[acyl-carrier protein]. Dodecanoyl-[acyl-carrier protein] + NAD+ <=> trans-Dodec-2-enoyl-[acp] + NADH + H+ (R04724, EC 1.3.1.9). Catalysed by enoyl-[acyl-carrier protein] reductase I: fabI. Alternatively: Dodecanoyl-[acyl-carrier protein] + NADP+ <=> trans-Dodec-2-enoyl-[acp] + NADPH + H+ (R04725, EC 1.3.1.10). Catalysed by enoyl-[acyl-carrier protein] reductase I: fabI.
Step 21: Dodecanoyl-[acyl-carrier protein] + Malonyl-[acyl-carrier protein] => 3-Oxotetradecanoyl-[acp]. Dodecanoyl-[acyl-carrier protein] + Malonyl-[acyl-carrier protein] <=> 3-Oxotetradecanoyl-[acp] + CO2 + Acyl-carrier protein (R04726, EC 2.3.1.179, 2.3.1.41). Catalysed by 3-oxoacyl-[acyl-carrier-protein] synthase I: oxsM, fabB; 3-oxoacyl-[acyl-carrier-protein] synthase II: fabF.
Step 22: 3-Oxotetradecanoyl-[acp] <=> (3R)-3-Hydroxytetradecanoyl-[acyl-carrier protein]. (3R)-3-Hydroxytetradecanoyl-[acyl-carrier protein] + NADP+ <=> 3-Oxotetradecanoyl-[acp] + NADPH + H+ (R04566, EC 1.1.1.100). Catalysed by 3-oxoacyl-[acyl-carrier protein] reductase: fabG_1, fabG_2, ACBO_18960, ACBO_27230.
Step 23: (3R)-3-Hydroxytetradecanoyl-[acyl-carrier protein] <=> trans-Tetradec-2-enoyl-[acp]. (3R)-3-Hydroxytetradecanoyl-[acyl-carrier protein] <=> trans-Tetradec-2-enoyl-[acp] + H2O (R04568, EC 4.2.1.59). Catalysed by 3-hydroxyacyl-[acyl-carrier-protein] dehydratase: fabZ.
Step 24: trans-Tetradec-2-enoyl-[acp] <=> Tetradecanoyl-[acp]. Tetradecanoyl-[acp] + NAD+ <=> trans-Tetradec-2-enoyl-[acp] + NADH + H+ (R04966, EC 1.3.1.9). Catalysed by enoyl-[acyl-carrier protein] reductase I: fabI. Alternatively: Tetradecanoyl-[acp] + NADP+ <=> trans-Tetradec-2-enoyl-[acp] + NADPH + H+ (R04967, EC 1.3.1.10). Catalysed by enoyl-[acyl-carrier protein] reductase I: fabI.
Step 25: Tetradecanoyl-[acp] + Malonyl-[acyl-carrier protein] => 3-Oxohexadecanoyl-[acp]. Tetradecanoyl-[acp] + Malonyl-[acyl-carrier protein] <=> 3-Oxohexadecanoyl-[acp] + CO2 + Acyl-carrier protein (R04968, EC 2.3.1.179, 2.3.1.41). Catalysed by 3-oxoacyl-[acyl-carrier-protein] synthase I: oxsM, fabB; 3-oxoacyl-[acyl-carrier-protein] synthase II: fabF.
Step 26: 3-Oxohexadecanoyl-[acp] <=> (3R)-3-Hydroxypalmitoyl-[acyl-carrier protein]. (3R)-3-Hydroxypalmitoyl-[acyl-carrier protein] + NADP+ <=> 3-Oxohexadecanoyl-[acp] + NADPH + H+ (R04543, EC 1.1.1.100). Catalysed by 3-oxoacyl-[acyl-carrier protein] reductase: fabG_1, fabG_2, ACBO_18960, ACBO_27230.
Step 27: (3R)-3-Hydroxypalmitoyl-[acyl-carrier protein] <=> trans-Hexadec-2-enoyl-[acp]. (3R)-3-Hydroxypalmitoyl-[acyl-carrier protein] <=> trans-Hexadec-2-enoyl-[acp] + H2O (R04544, EC 4.2.1.59). Catalysed by 3-hydroxyacyl-[acyl-carrier-protein] dehydratase: fabZ.
Step 28: trans-Hexadec-2-enoyl-[acp] <=> Hexadecanoyl-[acp]. Hexadecanoyl-[acp] + NAD+ <=> trans-Hexadec-2-enoyl-[acp] + NADH + H+ (R04969, EC 1.3.1.9). Catalysed by enoyl-[acyl-carrier protein] reductase I: fabI. Alternatively: Hexadecanoyl-[acp] + NADP+ <=> trans-Hexadec-2-enoyl-[acp] + NADPH + H+ (R04970, EC 1.3.1.10). Catalysed by enoyl-[acyl-carrier protein] reductase I: fabI.

Reaction sequence 2 (genes listed for only part of it)
Step 1: Acetyl-CoA <=> Malonyl-CoA. ATP + Acetyl-CoA + HCO3- <=> ADP + Orthophosphate + Malonyl-CoA (R00742, EC 6.4.1.2). Catalysed by acetyl-CoA carboxylase, biotin carboxylase subunit: accC (ACBO_14990); acetyl-CoA carboxylase carboxyl transferase subunit alpha: accA (ACBO_25760); acetyl-CoA carboxylase carboxyl transferase subunit beta: accD (ACBO_06160); acetyl-CoA carboxylase biotin carboxyl carrier protein: accB (ACBO_15000).
Step 2: Malonyl-CoA => Malonyl-[acyl-carrier protein]. Malonyl-CoA + Acyl-carrier protein <=> CoA + Malonyl-[acyl-carrier protein] (R01626, EC 2.3.1.39). Catalysed by [acyl-carrier-protein] S-malonyltransferase: fabD (ACBO_07040).
Step 3: From the substrate of step 1: Acetyl-CoA => Acetyl-[acyl-carrier protein]. Reaction R01624. No gene is listed for this step.
Step 4: Acetyl-[acyl-carrier protein] + Malonyl-[acyl-carrier protein] => Acetoacetyl-[acp]. Reaction R04355 (oxsM, fabB, fabF), as in step 1 of reaction sequence 1.
* Alternative to steps 3-4: Acetyl-CoA + Malonyl-[acyl-carrier protein] => Acetoacetyl-[acp]. Acetyl-CoA + Malonyl-[acyl-carrier protein] <=> Acetoacetyl-[acp] + CoA + CO2 (R10707, EC 2.3.1.180). Catalysed by 3-oxoacyl-[acyl-carrier-protein] synthase III: ACBO_17090.

Further reactions
* Hexadecanoic acid => Palmitoyl-CoA. ATP + Hexadecanoic acid + CoA <=> AMP + Palmitoyl-CoA + Diphosphate (R01280, EC 6.2.1.3). Catalysed by long-chain-fatty-acid---CoA ligase: fadD (ACBO_01880).
* Acyl-[acyl-carrier protein] + Malonyl-[acyl-carrier protein] => 3-Oxoacyl-[acyl-carrier protein]. Acyl-[acyl-carrier protein] + Malonyl-[acyl-carrier protein] <=> 3-Oxoacyl-[acyl-carrier protein] + CO2 + Acyl-carrier protein (R02768, EC 2.3.1.179, 2.3.1.41). Catalysed by 3-oxoacyl-[acyl-carrier-protein] synthase I: oxsM, fabB; 3-oxoacyl-[acyl-carrier-protein] synthase II: fabF.
* 3-Oxoacyl-[acyl-carrier protein] <=> (3R)-3-Hydroxyacyl-[acyl-carrier protein]. (3R)-3-Hydroxyacyl-[acyl-carrier protein] + NADP+ <=> 3-Oxoacyl-[acyl-carrier protein] + NADPH + H+ (R02767, EC 1.1.1.100). Catalysed by 3-oxoacyl-[acyl-carrier protein] reductase: fabG_1, fabG_2, ACBO_18960, ACBO_27230.
* (3R)-3-Hydroxyacyl-[acyl-carrier protein] <=> trans-2,3-Dehydroacyl-[acyl-carrier protein]. (3R)-3-Hydroxyacyl-[acyl-carrier protein] <=> trans-2,3-Dehydroacyl-[acyl-carrier protein] + H2O (R10208, EC 4.2.1.59). Catalysed by 3-hydroxyacyl-[acyl-carrier-protein] dehydratase: fabZ.
* trans-2,3-Dehydroacyl-[acyl-carrier protein] <=> Acyl-[acyl-carrier protein]. Acyl-[acyl-carrier protein] + NAD+ <=> trans-2,3-Dehydroacyl-[acyl-carrier protein] + NADH + H+ (R01403, EC 1.3.1.9). Catalysed by enoyl-[acyl-carrier protein] reductase I: fabI.
* trans-2,3-Dehydroacyl-[acyl-carrier protein] <=> Acyl-[acyl-carrier protein]. Acyl-[acyl-carrier protein] + NADP+ <=> trans-2,3-Dehydroacyl-[acyl-carrier protein] + NADPH + H+ (R01404, EC 1.3.1.10). Catalysed by enoyl-[acyl-carrier protein] reductase I: fabI.
* Hexadecanoyl-[acp] + Malonyl-[acyl-carrier protein] => 3-Oxostearoyl-[acp]. Hexadecanoyl-[acp] + Malonyl-[acyl-carrier protein] <=> 3-Oxostearoyl-[acp] + Acyl-carrier protein + CO2 (R07762, EC 2.3.1.179, 2.3.1.41). Catalysed by 3-oxoacyl-[acyl-carrier-protein] synthase I: oxsM, fabB; 3-oxoacyl-[acyl-carrier-protein] synthase II: fabF.
* 3-Oxostearoyl-[acp] <=> (3R)-3-Hydroxyoctadecanoyl-[acyl-carrier protein]. 3-Oxostearoyl-[acp] + NADPH + H+ <=> (3R)-3-Hydroxyoctadecanoyl-[acyl-carrier protein] + NADP+ (R07763, EC 1.1.1.100). Catalysed by 3-oxoacyl-[acyl-carrier protein] reductase: fabG_1, fabG_2, ACBO_18960, ACBO_27230.
* (3R)-3-Hydroxyoctadecanoyl-[acyl-carrier protein] <=> (2E)-Octadecenoyl-[acp]. (3R)-3-Hydroxyoctadecanoyl-[acyl-carrier protein] <=> (2E)-Octadecenoyl-[acp] + H2O (R07764, EC 2.3.1.-, 4.2.1.-). Catalysed by 3-hydroxyacyl-[acyl-carrier-protein] dehydratase: fabZ.
* (2E)-Octadecenoyl-[acp] <=> Octadecanoyl-[acyl-carrier protein]. (2E)-Octadecenoyl-[acp] + NADH + H+ <=> Octadecanoyl-[acyl-carrier protein] + NAD+ (R07765, EC 1.3.1.9). Catalysed by enoyl-[acyl-carrier protein] reductase I: fabI.
* Long-chain fatty acid => Long-chain acyl-CoA. ATP + Long-chain fatty acid + CoA <=> AMP + Diphosphate + Long-chain acyl-CoA (R00390, EC 6.2.1.3). Catalysed by long-chain-fatty-acid---CoA ligase: fadD.

Other genes on the map
* ACBO_05320: acyl carrier protein [K02078]
* acpP_1 (ACBO_05330): acyl carrier protein [K02078]
* acpP_2 (ACBO_07060): acyl carrier protein [K02078]

The pathway described above: Fatty acid biosynthesis - Acinetobacter bouvetii
KEGG pathway abou00061
Class: Metabolism > Lipid metabolism

Modules complete in this genome
* beta-Oxidation, acyl-CoA synthesis (M00086)
* Fatty acid biosynthesis, initiation (M00082)
* Fatty acid biosynthesis, elongation (M00083)
